Biotin biosynthesis in Gluconobacter wancherniae NBRC 103581

Class: Cofactor biosynthesis. Proteins placed by automatic annotation (unreviewed entries).

Sub-pathway: 7,8-diaminononanoate from 8-amino-7-oxononanoate (SAM route)
Step 1 of 1: adenosylmethionine--8-amino-7-oxononanoate transaminase (EC 2.6.1.62). Genes: bioA (GWA01_23820, A0A511B4G4)
  (8S)-8-amino-7-oxononanoate + S-adenosyl-L-methionine = S-adenosyl-4-methylsulfanyl-2-oxobutanoate + (7R,8S)-7,8-diammoniononanoate [RHEA:16861]

Sub-pathway: biotin from 7,8-diaminononanoate
Step 1 of 2: dethiobiotin synthase (EC 6.3.3.3). Genes: bioD (GWA01_23780, A0A511B2H9)
  (7R,8S)-7,8-diammoniononanoate + CO2 + ATP = (4R,5S)-dethiobiotin + ADP + phosphate + 3 H(+) [RHEA:15805]
Step 2 of 2: biotin synthase (EC 2.8.1.6). Genes: bioB (GWA01_06620, A0A511AZ66)
  (4R,5S)-dethiobiotin + (sulfur carrier)-SH + 2 reduced [2Fe-2S]-[ferredoxin] + 2 S-adenosyl-L-methionine = (sulfur carrier)-H + biotin + 2 5'-deoxyadenosine + 2 L-methionine + 2 oxidized [2Fe-2S]-[ferredoxin] [RHEA:22060]
